Tartrate degradation in Puniceibacterium antarcticum

Class: Carbohydrate acid metabolism. Proteins placed by automatic annotation (unreviewed entries).

Sub-pathway: 2-hydroxy-3-oxosuccinate from L-tartrate
Step 1 of 1: tartrate dehydrogenase (EC 1.1.1.93); tartrate decarboxylase (EC 4.1.1.73); D-malate dehydrogenase (decarboxylating) (EC 1.1.1.83). Genes: P775_13970 (A0A2G8RDJ9)
  tartrate + NAD(+) = 2-hydroxy-3-oxosuccinate + NADH + H(+) [RHEA:18853]
  (2R,3R)-tartrate + H(+) = (R)-glycerate + CO2 [RHEA:13317]
  (2R,3R)-tartrate + NAD(+) = 2-hydroxy-3-oxosuccinate + NADH + H(+) [RHEA:15209]
  (2R,3S)-tartrate + NAD(+) = 2-hydroxy-3-oxosuccinate + NADH + H(+) [RHEA:16457]
  (R)-malate + NAD(+) = pyruvate + CO2 + NADH [RHEA:18365]
